One subsystem of 2607663.3 (emmamglass/ProbioticsAndWomensHealth), a genome-scale metabolic model of Yersinia canariae: 20 reactions and 16 genes.
The model file names no subsystems; reactions are grouped by the subsystem or pathway that their identifiers have in BiGG, VMH, KEGG or MetaCyc, so a group may be only a fragment of its pathway.
Gene identifiers with a prefix, such as rei:IE4771_CH02449, appear to be sequence matches in KEGG and can belong to other species.

- GSH + 2,3-Epoxyaflatoxin B1 <-> Aflatoxin B1exo-8,9-epoxide-GSH in the cytosol. glutathione-S-transferase (EC 2.5.1.18), encoded by rei:IE4771_CH02449 or sar:SAR0971 or yca:F0T03_10385 or lbo:LBWT_5630 or yca:F0T03_19785 or yca:F0T03_09735 or sjp:SJA_C1-19860 or yca:F0T03_08185 or hsi:BOX17_13615.
- 2,2-Dichlorooxirane + GSH <-> 2-(S-Glutathionyl)acetyl chloride + Cl- + H+ in the cytosol. 1,1-Dichloroethylene-Epoxide:Glutathione S-(Chloroepoxyethyl)Transferase [2-(S-Glutathionyl)Acetyl-Chloride-Forming] (EC 2.5.1.18), encoded by rei:IE4771_CH02449 or sar:SAR0971 or yca:F0T03_10385 or lbo:LBWT_5630 or yca:F0T03_19785 or yca:F0T03_09735 or sjp:SJA_C1-19860 or yca:F0T03_08185 or hsi:BOX17_13615.
- TCE + GSH <-> DCVG + H+ + Cl- in the cytosol. Trichloroethene:Glutathione S-(1,2-Dichlorovinyl)Transferase (EC 2.5.1.18), encoded by rei:IE4771_CH02449 or sar:SAR0971 or yca:F0T03_10385 or lbo:LBWT_5630 or yca:F0T03_19785 or yca:F0T03_09735 or sjp:SJA_C1-19860 or yca:F0T03_08185 or hsi:BOX17_13615.
- GSH + 2-(S-Glutathionyl)acetyl chloride <-> 2-(S-Glutathionyl)acetyl glutathione + H+ + Cl- in the cytosol. 2-(S-Glutathionyl)Acetyl-Chloride:Glutathione 2-(S-Glutathionyl)Acetyltransferase (EC 2.5.1.18), encoded by rei:IE4771_CH02449 or sar:SAR0971 or yca:F0T03_10385 or lbo:LBWT_5630 or yca:F0T03_19785 or yca:F0T03_09735 or sjp:SJA_C1-19860 or yca:F0T03_08185 or hsi:BOX17_13615.
- Chloroacetyl chloride + GSH <-> S-(2-Chloroacetyl)glutathione + H+ + Cl- in the cytosol. Chloroacetyl-Chloride:Glutathione S-Chloroacetyltransferase (EC 2.5.1.18), encoded by rei:IE4771_CH02449 or sar:SAR0971 or yca:F0T03_10385 or lbo:LBWT_5630 or yca:F0T03_19785 or yca:F0T03_09735 or sjp:SJA_C1-19860 or yca:F0T03_08185 or hsi:BOX17_13615.
- 1-Nitronaphthalene-5,6-oxide + GSH <-> 1-Nitro-5-hydroxy-6-glutathionyl-5,6-dihydronaphthalene in the cytosol. 1-Nitro-5-Hydroxy-6-Glutathionyl-5,6-Dihydronaphthalene Glutathione-Lyase (Epoxide-Forming) (EC 2.5.1.18), encoded by rei:IE4771_CH02449 or sar:SAR0971 or yca:F0T03_10385 or lbo:LBWT_5630 or yca:F0T03_19785 or yca:F0T03_09735 or sjp:SJA_C1-19860 or yca:F0T03_08185 or hsi:BOX17_13615.
- 1-Nitronaphthalene-7,8-oxide + GSH <-> 1-Nitro-7-hydroxy-8-glutathionyl-7,8-dihydronaphthalene in the cytosol. 1-Nitro-7-Hydroxy-8-Glutathionyl-7,8-Dihydronaphthalene Glutathione-Lyase (Epoxide-Forming) (EC 2.5.1.18), encoded by rei:IE4771_CH02449 or sar:SAR0971 or yca:F0T03_10385 or lbo:LBWT_5630 or yca:F0T03_19785 or yca:F0T03_09735 or sjp:SJA_C1-19860 or yca:F0T03_08185 or hsi:BOX17_13615.
- Bromobenzene-2,3-oxide + GSH <-> 2,3-Dihydro-2-S-glutathionyl-3-hydroxy bromobenzene in the cytosol. 2,3-Dihydro-2-S-Glutathionyl-3-Hydroxy Bromobenzene Glutathione-Lyase (Epoxide-Forming) (EC 2.5.1.18), encoded by rei:IE4771_CH02449 or sar:SAR0971 or yca:F0T03_10385 or lbo:LBWT_5630 or yca:F0T03_19785 or yca:F0T03_09735 or sjp:SJA_C1-19860 or yca:F0T03_08185 or hsi:BOX17_13615.
- Benzo[a]pyrene-cis-7,8-dihydrodiol + GSH <-> 7,8-Dihydro-7-hydroxy-8-S-glutathionyl-benzo[a]pyrene + H2O in the cytosol. 7,8-dihydro-7-hydroxy-8-S-glutathionyl-benzo[a]pyrene hydrolase (EC 2.5.1.18), encoded by rei:IE4771_CH02449 or sar:SAR0971 or yca:F0T03_10385 or lbo:LBWT_5630 or yca:F0T03_19785 or yca:F0T03_09735 or sjp:SJA_C1-19860 or yca:F0T03_08185 or hsi:BOX17_13615.
- (1S,2R)-Naphthalene epoxide + GSH <-> (1S)-Hydroxy-(2S)-glutathionyl-1,2-dihydronaphthalene in the cytosol. (1S)-Hydroxy-(2S)-Glutathionyl-1,2-Dihydronaphthalene Glutathione-Lyase (Epoxide-Forming) (EC 2.5.1.18), encoded by rei:IE4771_CH02449 or sar:SAR0971 or yca:F0T03_10385 or lbo:LBWT_5630 or yca:F0T03_19785 or yca:F0T03_09735 or sjp:SJA_C1-19860 or yca:F0T03_08185 or hsi:BOX17_13615.
- 2,2-Dichloroacetaldehyde + GSH <-> S-(2,2-Dichloro-1-hydroxy)ethyl glutathione in the cytosol. S-(2,2-Dichloro-1-Hydroxy)Ethyl-Glutathione 2,2-Dichloroacetaldehyde-Lyase (Glutathione-Forming) (EC 2.5.1.18), encoded by rei:IE4771_CH02449 or sar:SAR0971 or yca:F0T03_10385 or lbo:LBWT_5630 or yca:F0T03_19785 or yca:F0T03_09735 or sjp:SJA_C1-19860 or yca:F0T03_08185 or hsi:BOX17_13615.
- Benzo[a]pyrene-4,5-oxide + GSH <-> 4,5-Dihydro-4-hydroxy-5-S-glutathionyl-benzo[a]pyrene in the cytosol. 4,5-Dihydro-4-Hydroxy-5-S-Glutathionyl-Benzo[A]Pyrene Glutathione-Lyase (Epoxide-Forming) (EC 2.5.1.18), encoded by rei:IE4771_CH02449 or sar:SAR0971 or yca:F0T03_10385 or lbo:LBWT_5630 or yca:F0T03_19785 or yca:F0T03_09735 or sjp:SJA_C1-19860 or yca:F0T03_08185 or hsi:BOX17_13615.
- 2-Bromoacetaldehyde + GSH <-> HBr + S-(Formylmethyl)glutathione + H+ in the cytosol. 2-Bromoacetaldehyde:Glutathione S-(Formylmethyl)Transferase (EC 2.5.1.18), encoded by rei:IE4771_CH02449 or sar:SAR0971 or yca:F0T03_10385 or lbo:LBWT_5630 or yca:F0T03_19785 or yca:F0T03_09735 or sjp:SJA_C1-19860 or yca:F0T03_08185 or hsi:BOX17_13615.
- 1,2-Dibromoethane + GSH <-> Glutathione episulfonium ion + H+ + 2 HBr in the cytosol. 1,2-Dibromoethane:Glutathione Ethylenetransferase (EC 2.5.1.18), encoded by rei:IE4771_CH02449 or sar:SAR0971 or yca:F0T03_10385 or lbo:LBWT_5630 or yca:F0T03_19785 or yca:F0T03_09735 or sjp:SJA_C1-19860 or yca:F0T03_08185 or hsi:BOX17_13615.
- GSH + (1S,2R)-Naphthalene epoxide <-> (1R)-Glutathionyl-(2R)-hydroxy-1,2-dihydronaphthalene in the cytosol. (1R)-Glutathionyl-(2R)-Hydroxy-1,2-Dihydronaphthalene Glutathione-Lyase (Epoxide-Forming) (EC 2.5.1.18), encoded by rei:IE4771_CH02449 or sar:SAR0971 or yca:F0T03_10385 or lbo:LBWT_5630 or yca:F0T03_19785 or yca:F0T03_09735 or sjp:SJA_C1-19860 or yca:F0T03_08185 or hsi:BOX17_13615.
- Bromobenzene-3,4-oxide + GSH <-> 3,4-Dihydro-3-hydroxy-4-S-glutathionyl bromobenzene in the cytosol. 3,4-Dihydro-3-Hydroxy-4-S-Glutathionyl Bromobenzene Glutathione-Lyase (Epoxide-Forming) (EC 2.5.1.18), encoded by rei:IE4771_CH02449 or sar:SAR0971 or yca:F0T03_10385 or lbo:LBWT_5630 or yca:F0T03_19785 or yca:F0T03_09735 or sjp:SJA_C1-19860 or yca:F0T03_08185 or hsi:BOX17_13615.
- GSH + 1-Nitronaphthalene-5,6-oxide <-> 1-Nitro-5-glutathionyl-6-hydroxy-5,6-dihydronaphthalene in the cytosol. 1-Nitro-5-Glutathionyl-6-Hydroxy-5,6-Dihydronaphthalene Glutathione-Lyase (Epoxide-Forming) (EC 2.5.1.18), encoded by rei:IE4771_CH02449 or sar:SAR0971 or yca:F0T03_10385 or lbo:LBWT_5630 or yca:F0T03_19785 or yca:F0T03_09735 or sjp:SJA_C1-19860 or yca:F0T03_08185 or hsi:BOX17_13615.
- (1R,2S)-Naphthalene epoxide + GSH <-> (1R)-Hydroxy-(2R)-glutathionyl-1,2-dihydronaphthalene in the cytosol. (1R)-Hydroxy-(2R)-Glutathionyl-1,2-Dihydronaphthalene Glutathione-Lyase (Epoxide-Forming) (EC 2.5.1.18), encoded by rei:IE4771_CH02449 or sar:SAR0971 or yca:F0T03_10385 or lbo:LBWT_5630 or yca:F0T03_19785 or yca:F0T03_09735 or sjp:SJA_C1-19860 or yca:F0T03_08185 or hsi:BOX17_13615.
- GSH + 1-Nitronaphthalene-7,8-oxide <-> 1-Nitro-7-glutathionyl-8-hydroxy-7,8-dihydronaphthalene in the cytosol. 1-Nitro-7-Glutathionyl-8-Hydroxy-7,8-Dihydronaphthalene Glutathione-Lyase (Epoxide-Forming) (EC 2.5.1.18), encoded by rei:IE4771_CH02449 or sar:SAR0971 or yca:F0T03_10385 or lbo:LBWT_5630 or yca:F0T03_19785 or yca:F0T03_09735 or sjp:SJA_C1-19860 or yca:F0T03_08185 or hsi:BOX17_13615.
- Chloral hydrate + NADH + H+ <-> Trichloroethanol + H2O + NAD in the cytosol. Trichloroethanol:NAD+ oxidoreductase (EC 1.1.1.1), encoded by yca:F0T03_14490 or ban:BA_3566 or ncl:C5F47_08205 or reh:H16_B1699 or snz:DC008_01095 or paj:PAJ_1939 or trb:HB776_05105.

Genes: rei:IE4771_CH02449, sar:SAR0971, yca:F0T03_10385, lbo:LBWT_5630, yca:F0T03_19785, yca:F0T03_09735, sjp:SJA_C1-19860, yca:F0T03_08185, hsi:BOX17_13615, yca:F0T03_14490, ban:BA_3566, ncl:C5F47_08205, reh:H16_B1699, snz:DC008_01095, paj:PAJ_1939, trb:HB776_05105

Subsystem: Metabolism of xenobiotics by cytochrome P450